Organism: Prunus persica
Source: PlantRegMap
Method: promoter scan with the factor's binding motif, no further support

Genes with the motif in their promoter (913):
Prupe.1G002500, Prupe.1G008500, Prupe.1G019100, Prupe.1G021000, Prupe.1G025100, Prupe.1G027800, Prupe.1G037800, Prupe.1G039100, Prupe.1G053900, Prupe.1G059600, Prupe.1G067400, Prupe.1G068500, Prupe.1G072200, Prupe.1G074500, Prupe.1G079300, Prupe.1G080200, Prupe.1G086400, Prupe.1G087000, Prupe.1G092600, Prupe.1G093200, Prupe.1G097600, Prupe.1G099900, Prupe.1G103800, Prupe.1G106200, Prupe.1G108500,
Prupe.1G108600, Prupe.1G110800, Prupe.1G117400, Prupe.1G119100, Prupe.1G119500, Prupe.1G121300, Prupe.1G123200, Prupe.1G124700, Prupe.1G126600, Prupe.1G127000, Prupe.1G130400, Prupe.1G132800, Prupe.1G134200, Prupe.1G134900, Prupe.1G135200, Prupe.1G138000, Prupe.1G145100, Prupe.1G149900, Prupe.1G165700, Prupe.1G169400, Prupe.1G170200, Prupe.1G171000, Prupe.1G173000, Prupe.1G175800, Prupe.1G176600,
Prupe.1G177600, Prupe.1G184400, Prupe.1G194500, Prupe.1G194700, Prupe.1G195500, Prupe.1G195800, Prupe.1G196300, Prupe.1G197600, Prupe.1G198400, Prupe.1G201800, Prupe.1G205500, Prupe.1G210000, Prupe.1G210100, Prupe.1G223500, Prupe.1G223700, Prupe.1G225300, Prupe.1G227500, Prupe.1G228900, Prupe.1G229100, Prupe.1G230800, Prupe.1G232300, Prupe.1G234400, Prupe.1G236800, Prupe.1G248500, Prupe.1G255200,
Prupe.1G258800, Prupe.1G262000, Prupe.1G263800, Prupe.1G263900, Prupe.1G277500, Prupe.1G278700, Prupe.1G280600, Prupe.1G283700, Prupe.1G284100, Prupe.1G284600, Prupe.1G284700, Prupe.1G285100, Prupe.1G286500, Prupe.1G289400, Prupe.1G296200, Prupe.1G299400, Prupe.1G304300, Prupe.1G311800, Prupe.1G312500, Prupe.1G324100, Prupe.1G325100, Prupe.1G336200, Prupe.1G338000, Prupe.1G339000, Prupe.1G342900,
Prupe.1G343300, Prupe.1G345600, Prupe.1G348100, Prupe.1G349800, Prupe.1G349900, Prupe.1G350500, Prupe.1G352400, Prupe.1G355400, Prupe.1G357400, Prupe.1G359400, Prupe.1G362000, Prupe.1G363200, Prupe.1G370500, Prupe.1G371400, Prupe.1G373000, Prupe.1G374100, Prupe.1G377900, Prupe.1G378300, Prupe.1G382200, Prupe.1G383200, Prupe.1G389200, Prupe.1G394300, Prupe.1G399200, Prupe.1G402000, Prupe.1G402500,
Prupe.1G405600, Prupe.1G406200, Prupe.1G408300, Prupe.1G408700, Prupe.1G409800, Prupe.1G411200, Prupe.1G412300, Prupe.1G414100, Prupe.1G415200, Prupe.1G424500, Prupe.1G425200, Prupe.1G425800, Prupe.1G429600, Prupe.1G431100, Prupe.1G436100, Prupe.1G442600, Prupe.1G443300, Prupe.1G443500, Prupe.1G450100, Prupe.1G456900, Prupe.1G464600, Prupe.1G464800, Prupe.1G465300, Prupe.1G472700, Prupe.1G472800,
Prupe.1G474600, Prupe.1G475800, Prupe.1G478300, Prupe.1G480200, Prupe.1G482800, Prupe.1G483100, Prupe.1G484700, Prupe.1G485000, Prupe.1G488500, Prupe.1G495100, Prupe.1G495500, Prupe.1G497500, Prupe.1G505400, Prupe.1G511400, Prupe.1G514600, Prupe.1G517700, Prupe.1G520000, Prupe.1G520600, Prupe.1G521600, Prupe.1G527300, Prupe.1G531000, Prupe.1G531300, Prupe.1G534100, Prupe.1G534800, Prupe.1G538700,
Prupe.1G539700, Prupe.1G539900, Prupe.1G544200, Prupe.1G548100, Prupe.1G549200, Prupe.1G552000, Prupe.1G552400, Prupe.1G556900, Prupe.1G561600, Prupe.1G566700, Prupe.1G570600, Prupe.1G575800, Prupe.1G581800, Prupe.1G581900, Prupe.1G582900, Prupe.2G010500, Prupe.2G010700, Prupe.2G013600, Prupe.2G017100, Prupe.2G017500, Prupe.2G020200, Prupe.2G020700, Prupe.2G021000, Prupe.2G021200, Prupe.2G028200,
Prupe.2G030300, Prupe.2G041000, Prupe.2G043500, Prupe.2G043800, Prupe.2G054400, Prupe.2G056000, Prupe.2G056600, Prupe.2G063700, Prupe.2G064200, Prupe.2G065800, Prupe.2G069800, Prupe.2G070600, Prupe.2G070700, Prupe.2G072400, Prupe.2G073300, Prupe.2G079100, Prupe.2G085700, Prupe.2G091100, Prupe.2G091900, Prupe.2G095100, Prupe.2G109000, Prupe.2G113900, Prupe.2G119200, Prupe.2G124900, Prupe.2G126300,
Prupe.2G127300, Prupe.2G127700, Prupe.2G129700, Prupe.2G132800, Prupe.2G134100, Prupe.2G139900, Prupe.2G146900, Prupe.2G147900, Prupe.2G150800, Prupe.2G156000, Prupe.2G156500, Prupe.2G161800, Prupe.2G165400, Prupe.2G166900, Prupe.2G167100, Prupe.2G167200, Prupe.2G171600, Prupe.2G172300, Prupe.2G173300, Prupe.2G173400, Prupe.2G177800, Prupe.2G180600, Prupe.2G182200, Prupe.2G182600, Prupe.2G195900,
Prupe.2G197600, Prupe.2G197900, Prupe.2G203400, Prupe.2G204700, Prupe.2G206000, Prupe.2G206200, Prupe.2G210200, Prupe.2G210500, Prupe.2G212700, Prupe.2G214100, Prupe.2G214700, Prupe.2G216200, Prupe.2G218000, Prupe.2G218100, Prupe.2G218200, Prupe.2G219100, Prupe.2G220900, Prupe.2G223400, Prupe.2G226900, Prupe.2G230500, Prupe.2G233800, Prupe.2G234500, Prupe.2G237300, Prupe.2G240500, Prupe.2G243100,
Prupe.2G244400, Prupe.2G244600, Prupe.2G244700, Prupe.2G244800, Prupe.2G247700, Prupe.2G249700, Prupe.2G251100, Prupe.2G252800, Prupe.2G256100, Prupe.2G260700, Prupe.2G264100, Prupe.2G265700, Prupe.2G267900, Prupe.2G268500, Prupe.2G269500, Prupe.2G275900, Prupe.2G277800, Prupe.2G281700, Prupe.2G282300, Prupe.2G283800, Prupe.2G283900, Prupe.2G293200, Prupe.2G295600, Prupe.2G297900, Prupe.2G300800,
Prupe.2G301500, Prupe.2G303200, Prupe.2G306000, Prupe.2G307800, Prupe.2G311500, Prupe.2G318300, Prupe.2G322700, Prupe.2G325900, Prupe.2G326000, Prupe.2G326100, Prupe.2G327900, Prupe.2G328000, Prupe.2G328900, Prupe.2G329200, Prupe.3G001200, Prupe.3G001300, Prupe.3G002100, Prupe.3G002200, Prupe.3G007600, Prupe.3G009000, Prupe.3G010300, Prupe.3G018500, Prupe.3G026100, Prupe.3G031500, Prupe.3G035500,
Prupe.3G039700, Prupe.3G042700, Prupe.3G042800, Prupe.3G049100, Prupe.3G051500, Prupe.3G065700, Prupe.3G065800, Prupe.3G065900, Prupe.3G066700, Prupe.3G070300, Prupe.3G071700, Prupe.3G073000, Prupe.3G075600, Prupe.3G081600, Prupe.3G085100, Prupe.3G089300, Prupe.3G090000, Prupe.3G095400, Prupe.3G095700, Prupe.3G097400, Prupe.3G105200, Prupe.3G112400, Prupe.3G117100, Prupe.3G118400, Prupe.3G119500,
Prupe.3G121700, Prupe.3G122300, Prupe.3G123400, Prupe.3G123600, Prupe.3G126900, Prupe.3G129200, Prupe.3G129300, Prupe.3G131300, Prupe.3G133500, Prupe.3G134700, Prupe.3G143300, Prupe.3G148000, Prupe.3G148100, Prupe.3G163300, Prupe.3G164500, Prupe.3G172100, Prupe.3G180500, Prupe.3G182400, Prupe.3G186000, Prupe.3G187700, Prupe.3G191300, Prupe.3G192400, Prupe.3G201900, Prupe.3G202200, Prupe.3G202300,
Prupe.3G203000, Prupe.3G203300, Prupe.3G203600, Prupe.3G203900, Prupe.3G204000, Prupe.3G204800, Prupe.3G205600, Prupe.3G207000, Prupe.3G211100, Prupe.3G212700, Prupe.3G216500, Prupe.3G220700, Prupe.3G224900, Prupe.3G231200, Prupe.3G232000, Prupe.3G233500, Prupe.3G236500, Prupe.3G239400, Prupe.3G240200, Prupe.3G241500, Prupe.3G241600, Prupe.3G243300, Prupe.3G245000, Prupe.3G245300, Prupe.3G246500,
Prupe.3G261100, Prupe.3G261800, Prupe.3G281200, Prupe.3G284500, Prupe.3G285800, Prupe.3G285900, Prupe.3G290100, Prupe.3G292600, Prupe.3G293500, Prupe.3G293600, Prupe.3G298000, Prupe.3G299600, Prupe.3G304300, Prupe.3G305500, Prupe.3G305800, Prupe.3G305900, Prupe.3G307600, Prupe.3G307700, Prupe.3G315100, Prupe.4G002200, Prupe.4G006500, Prupe.4G011300, Prupe.4G012800, Prupe.4G015500, Prupe.4G017700,
Prupe.4G018000, Prupe.4G024900, Prupe.4G027500, Prupe.4G031100, Prupe.4G032600, Prupe.4G039000, Prupe.4G049700, Prupe.4G055200, Prupe.4G055500, Prupe.4G064000, Prupe.4G064300, Prupe.4G067000, Prupe.4G067100, Prupe.4G072200, Prupe.4G072300, Prupe.4G079300, Prupe.4G080100, Prupe.4G080200, Prupe.4G082100, Prupe.4G084700, Prupe.4G091600, Prupe.4G092100, Prupe.4G094300, Prupe.4G094400, Prupe.4G094800,
Prupe.4G101200, Prupe.4G105300, Prupe.4G107900, Prupe.4G112200, Prupe.4G113300, Prupe.4G118400, Prupe.4G120300, Prupe.4G121600, Prupe.4G121900, Prupe.4G124500, Prupe.4G131000, Prupe.4G131900, Prupe.4G132900, Prupe.4G133500, Prupe.4G134400, Prupe.4G140300, Prupe.4G143500, Prupe.4G146400, Prupe.4G148500, Prupe.4G149100, Prupe.4G149300, Prupe.4G150700, Prupe.4G151700, Prupe.4G151800, Prupe.4G153800,
Prupe.4G154200, Prupe.4G155300, Prupe.4G162400, Prupe.4G165500, Prupe.4G167000, Prupe.4G175500, Prupe.4G178100, Prupe.4G179300, Prupe.4G180900, Prupe.4G181100, Prupe.4G182600, Prupe.4G187200, Prupe.4G187800, Prupe.4G192100, Prupe.4G202500, Prupe.4G206900, Prupe.4G207900, Prupe.4G209700, Prupe.4G210100, Prupe.4G222000, Prupe.4G222400, Prupe.4G227900, Prupe.4G228900, Prupe.4G239400, Prupe.4G250500,
Prupe.4G255700, Prupe.4G255900, Prupe.4G256500, Prupe.4G259300, Prupe.4G261900, Prupe.4G263400, Prupe.4G264800, Prupe.4G268600, Prupe.4G268800, Prupe.4G278700, Prupe.4G286400, Prupe.4G286700, Prupe.5G000800, Prupe.5G013700, Prupe.5G014000, Prupe.5G016700, Prupe.5G024500, Prupe.5G026300, Prupe.5G027500, Prupe.5G028500, Prupe.5G034000, Prupe.5G039400, Prupe.5G040900, Prupe.5G043000, Prupe.5G045400,
Prupe.5G047800, Prupe.5G050700, Prupe.5G051200, Prupe.5G052300, Prupe.5G054400, Prupe.5G055500, Prupe.5G059800, Prupe.5G060900, Prupe.5G064500, Prupe.5G068700, Prupe.5G070000, Prupe.5G074400, Prupe.5G076600, Prupe.5G076700, Prupe.5G077000, Prupe.5G079200, Prupe.5G083500, Prupe.5G084200, Prupe.5G087600, Prupe.5G093300, Prupe.5G093600, Prupe.5G095700, Prupe.5G102300, Prupe.5G105100, Prupe.5G106600,
Prupe.5G109200, Prupe.5G109900, Prupe.5G111000, Prupe.5G116300, Prupe.5G117400, Prupe.5G121100, Prupe.5G123300, Prupe.5G127300, Prupe.5G130900, Prupe.5G134600, Prupe.5G136400, Prupe.5G139000, Prupe.5G140100, Prupe.5G141800, Prupe.5G147700, Prupe.5G148800, Prupe.5G149500, Prupe.5G151900, Prupe.5G152000, Prupe.5G153100, Prupe.5G153600, Prupe.5G154400, Prupe.5G155600, Prupe.5G166500, Prupe.5G173200,
Prupe.5G174000, Prupe.5G179600, Prupe.5G179700, Prupe.5G181000, Prupe.5G189300, Prupe.5G189900, Prupe.5G190300, Prupe.5G199800, Prupe.5G201500, Prupe.5G204500, Prupe.5G206700, Prupe.5G207300, Prupe.5G207400, Prupe.5G212600, Prupe.5G219000, Prupe.5G219100, Prupe.5G221900, Prupe.5G224400, Prupe.5G231700, Prupe.5G234500, Prupe.5G236000, Prupe.5G240500, Prupe.6G004100, Prupe.6G009800, Prupe.6G011300,
Prupe.6G015100, Prupe.6G015900, Prupe.6G018100, Prupe.6G018500, Prupe.6G019800, Prupe.6G023100, Prupe.6G026000, Prupe.6G026600, Prupe.6G029900, Prupe.6G031400, Prupe.6G035100, Prupe.6G040500, Prupe.6G042500, Prupe.6G042600, Prupe.6G049200, Prupe.6G055500, Prupe.6G057100, Prupe.6G061500, Prupe.6G073900, Prupe.6G076300, Prupe.6G082200, Prupe.6G082300, Prupe.6G084300, Prupe.6G085300, Prupe.6G086400,
Prupe.6G090100, Prupe.6G097000, Prupe.6G097200, Prupe.6G100200, Prupe.6G103100, Prupe.6G104800, Prupe.6G106700, Prupe.6G106800, Prupe.6G109700, Prupe.6G117100, Prupe.6G117600, Prupe.6G126400, Prupe.6G128400, Prupe.6G133100, Prupe.6G133200, Prupe.6G135400, Prupe.6G143200, Prupe.6G143700, Prupe.6G147600, Prupe.6G149300, Prupe.6G150200, Prupe.6G150800, Prupe.6G154000, Prupe.6G155900, Prupe.6G160300,
Prupe.6G160600, Prupe.6G165400, Prupe.6G172100, Prupe.6G172400, Prupe.6G172500, Prupe.6G178700, Prupe.6G181600, Prupe.6G186200, Prupe.6G188700, Prupe.6G191200, Prupe.6G192500, Prupe.6G193100, Prupe.6G195200, Prupe.6G200300, Prupe.6G203600, Prupe.6G208600, Prupe.6G210600, Prupe.6G214700, Prupe.6G220900, Prupe.6G221000, Prupe.6G222700, Prupe.6G224800, Prupe.6G226000, Prupe.6G231200, Prupe.6G235000,
Prupe.6G235400, Prupe.6G235800, Prupe.6G238600, Prupe.6G241300, Prupe.6G244200, Prupe.6G250900, Prupe.6G263100, Prupe.6G263300, Prupe.6G266200, Prupe.6G270300, Prupe.6G270800, Prupe.6G275000, Prupe.6G276100, Prupe.6G278700, Prupe.6G279100, Prupe.6G279200, Prupe.6G280800, Prupe.6G282200, Prupe.6G286500, Prupe.6G287700, Prupe.6G291200, Prupe.6G291600, Prupe.6G291700, Prupe.6G294100, Prupe.6G297900,
Prupe.6G301000, Prupe.6G303500, Prupe.6G304600, Prupe.6G305000, Prupe.6G311700, Prupe.6G314800, Prupe.6G316500, Prupe.6G319600, Prupe.6G322400, Prupe.6G326200, Prupe.6G330800, Prupe.6G333100, Prupe.6G333300, Prupe.6G336800, Prupe.6G338300, Prupe.6G344000, Prupe.6G346200, Prupe.6G346300, Prupe.6G346900, Prupe.6G352300, Prupe.6G354800, Prupe.6G357300, Prupe.6G357400, Prupe.6G358800, Prupe.6G364100,
Prupe.6G364700, Prupe.7G005200, Prupe.7G005900, Prupe.7G009500, Prupe.7G012300, Prupe.7G013600, Prupe.7G014800, Prupe.7G015400, Prupe.7G018600, Prupe.7G018800, Prupe.7G020800, Prupe.7G029900, Prupe.7G043500, Prupe.7G044200, Prupe.7G047800, Prupe.7G048700, Prupe.7G050000, Prupe.7G055200, Prupe.7G061800, Prupe.7G063200, Prupe.7G063600, Prupe.7G065800, Prupe.7G067200, Prupe.7G067900, Prupe.7G072200,
Prupe.7G073900, Prupe.7G077100, Prupe.7G080400, Prupe.7G085600, Prupe.7G085800, Prupe.7G089300, Prupe.7G095000, Prupe.7G095300, Prupe.7G097400, Prupe.7G098100, Prupe.7G100000, Prupe.7G102100, Prupe.7G105600, Prupe.7G111600, Prupe.7G113200, Prupe.7G113300, Prupe.7G113500, Prupe.7G115300, Prupe.7G117100, Prupe.7G118700, Prupe.7G129500, Prupe.7G129700, Prupe.7G133000, Prupe.7G138700, Prupe.7G140400,
Prupe.7G149800, Prupe.7G151100, Prupe.7G151200, Prupe.7G151800, Prupe.7G152200, Prupe.7G156400, Prupe.7G156600, Prupe.7G156700, Prupe.7G165200, Prupe.7G170600, Prupe.7G173100, Prupe.7G177700, Prupe.7G181700, Prupe.7G181800, Prupe.7G184400, Prupe.7G184900, Prupe.7G185600, Prupe.7G186500, Prupe.7G188800, Prupe.7G189700, Prupe.7G189900, Prupe.7G190100, Prupe.7G192200, Prupe.7G196000, Prupe.7G200000,
Prupe.7G201100, Prupe.7G203300, Prupe.7G206900, Prupe.7G216100, Prupe.7G216700, Prupe.7G217100, Prupe.7G218100, Prupe.7G223400, Prupe.7G228200, Prupe.7G231400, Prupe.7G241800, Prupe.7G243200, Prupe.7G245200, Prupe.7G246400, Prupe.7G250500, Prupe.7G252000, Prupe.7G253400, Prupe.7G256500, Prupe.7G259500, Prupe.7G259600, Prupe.7G265300, Prupe.7G267600, Prupe.7G268500, Prupe.7G269500, Prupe.8G002200,
Prupe.8G004300, Prupe.8G004600, Prupe.8G006900, Prupe.8G008100, Prupe.8G014700, Prupe.8G016200, Prupe.8G019600, Prupe.8G021100, Prupe.8G023600, Prupe.8G023700, Prupe.8G031000, Prupe.8G031100, Prupe.8G036800, Prupe.8G052700, Prupe.8G055200, Prupe.8G063200, Prupe.8G068800, Prupe.8G072800, Prupe.8G073700, Prupe.8G083300, Prupe.8G086500, Prupe.8G089500, Prupe.8G105300, Prupe.8G105500, Prupe.8G106800,
Prupe.8G108500, Prupe.8G110600, Prupe.8G114600, Prupe.8G116200, Prupe.8G116300, Prupe.8G123300, Prupe.8G127000, Prupe.8G127200, Prupe.8G131800, Prupe.8G132100, Prupe.8G134600, Prupe.8G141400, Prupe.8G143400, Prupe.8G144400, Prupe.8G163000, Prupe.8G166700, Prupe.8G170500, Prupe.8G170700, Prupe.8G174100, Prupe.8G181200, Prupe.8G182500, Prupe.8G182600, Prupe.8G184800, Prupe.8G194100, Prupe.8G194900,
Prupe.8G197400, Prupe.8G198700, Prupe.8G200000, Prupe.8G200100, Prupe.8G202000, Prupe.8G205400, Prupe.8G212700, Prupe.8G213600, Prupe.8G217500, Prupe.8G217800, Prupe.8G218500, Prupe.8G220700, Prupe.8G220800, Prupe.8G221400, Prupe.8G221500, Prupe.8G226000, Prupe.8G231300, Prupe.8G236000, Prupe.8G236300, Prupe.8G240500, Prupe.8G241000, Prupe.8G249300, Prupe.8G250100, Prupe.8G251000, Prupe.8G254400,
Prupe.8G261500, Prupe.8G264400, Prupe.8G264500, Prupe.8G265200, Prupe.8G266600, Prupe.8G266700, Prupe.8G267100, Prupe.8G269700, Prupe.8G269800, Prupe.8G271800, Prupe.8G271900, Prupe.I001200, Prupe.I003600

Regulon: Prupe.6G199000 targets
